One subsystem of 1987584.7 (emmamglass/ProbioticsAndWomensHealth), a genome-scale metabolic model of Shewanella carassii: 8 reactions and 12 genes.
The model file names no subsystems; reactions are grouped by the subsystem or pathway that their identifiers have in BiGG, VMH, KEGG or MetaCyc, so a group may be only a fragment of its pathway.
The model names genes by KEGG entries, such as salg:BS332_14230. These are probably homologs, not this organism's own genes.

1. 1-Deoxy-D-Xylulose-5-Phosphate Synthase, EC 2.2.1.7
   Pyruvate + H+ + Glyceraldehyde3-phosphate => 1-deoxy-D-xylulose5-phosphate + CO2  (cytosol)
   Genes: salg:BS332_14230 or salg:BS332_00480

2. Hydroxymethylpyrimidine Kinase (Phosphorylating), EC 2.7.1.49
   Toxopyrimidine + ATP <=> ADP + H+ + 4-Amino-5-phosphomethyl-2-methylpyrimidine  (cytosol)
   Genes: salg:BS332_17500

3. Hydroxymethylpyrimidine Phosphokinase, EC 2.7.4.7
   4-Amino-5-phosphomethyl-2-methylpyrimidine + ATP <=> 4-Amino-2-methyl-5-diphosphomethylpyrimidine + ADP  (cytosol)
   Genes: salg:BS332_17500

4. Tmp-Ppase, EC 2.5.1.3
   4-Methyl-5--2-phosphoethyl-thiazole + H+ + 4-Amino-2-methyl-5-diphosphomethylpyrimidine <=> PPi + Thiamine phosphate  (cytosol)
   Genes: salg:BS332_17500

5. Rxnqt-4191.D, EC 3.1.3.-, 3.1.3.100, 3.1.3.2
   Thiamine phosphate + H2O => Thiamin + Phosphate + H+  (cytosol)
   Genes: salg:BS332_16690 or salg:BS332_16695 or shew:CKQ84_12190 or salg:BS332_10510 or psuu:Psuf_007680 or llm:llmg_1854

6. ATP:thiamin-phosphate phosphotransferase, EC 2.7.4.16
   ATP + Thiamine phosphate => ADP + TPP  (cytosol)
   Genes: thh:CDI07_02745 or salg:BS332_13870

7. Thiamin Diphosphate Phosphohydrolase, EC 3.6.1.15
   H2O + TPP <=> Phosphate + H+ + Thiamine phosphate  (cytosol)
   Genes: salg:BS332_10510 or psuu:Psuf_007680

8. ATP:thiamine phosphotransferase, EC 2.7.1.89
   ADP + Thiamine phosphate => ATP + Thiamin  (cytosol)
   Genes: fes:HER31_04025

Genes: salg:BS332_16690, salg:BS332_16695, shew:CKQ84_12190, salg:BS332_10510, psuu:Psuf_007680, llm:llmg_1854, salg:BS332_14230, salg:BS332_00480, thh:CDI07_02745, salg:BS332_13870, fes:HER31_04025, salg:BS332_17500

Subsystem: Thiamine metabolism